Organism: Metschnikowia bicuspidata. Proteins placed by automatic annotation (unreviewed entries).

Other members. Genes: METBISCDRAFT_25677 (A0A4P9ZHJ8)

Pathway: siroheme biosynthesis (porphyrin-containing compound metabolism) in Metschnikowia bicuspidata.
